Gut microbiome atlas model msp_1044: Phenylalanine metabolism
Organism: unclassified Fusobacterium (metagenomic species pangenome msp_1044)
4 reactions.
The model file names no subsystems; reactions are grouped by the subsystem or pathway that their identifiers have in BiGG, VMH, KEGG or MetaCyc, so a group may be only a fragment of its pathway.

1. L-Phenylalanine:2-oxoglutarate aminotransferase (rxn00493), EC 2.6.1.1, 2.6.1.1, 2.6.1.9, 2.6.1.5, 2.6.1.57, 2.6.1.58, 2.6.1.9
   2-Oxoglutarate + L-Phenylalanine <-> L-Glutamate + Phenylpyruvate  (cytosol)

2. S-Adenosyl-L-methionine:caffeoyl-CoA 3-O-methyltransferase (rxn01426), EC 2.1.1.104
   S-Adenosyl-L-methionine + Caffeoyl-CoA -> S-Adenosyl-homocysteine + H+ + Feruloyl-CoA  (cytosol)

3. Phenylpropanoate:NAD+ delta2-oxidoreductase (rxn01610), EC 1.3.1.31
   NADH + H+ + (E)-Cinnamate -> NAD + Phenylpropanoate  (cytosol)

4. (S)-3-hydroxyacyl-CoA:NAD+ oxidoreductase (rxn04750), EC 1.1.1.35
   NADH + H+ + 3-Oxoadipyl-CoA -> NAD + (3S)-3-Hydroxyadipyl-CoA  (cytosol)